CTP biosynthesis via salvage pathway in Costertonia aggregata

Class: Pyrimidine metabolism. Proteins placed by automatic annotation (unreviewed entries).

Sub-pathway: CTP from cytidine
Step 1 of 3: uridine/cytidine kinase (EC 2.7.1.48). Genes: udk (HYG79_01510, A0A7H9AL02)
  cytidine + ATP = CMP + ADP + H(+) [RHEA:24674]
  uridine + ATP = UMP + ADP + H(+) [RHEA:16825]
